Organism: Rattus norvegicus (translated from human by orthology)

Regulation collected from pathway and interaction resources:
- A0A0G2JSI8 regulates transcription of [this gene product] [HTRIdb; PMID 20610535]

Target: Fam120c
Identifier: A0A1W2Q678